L-homocysteine biosynthesis in Cereibacter sphaeroides 2.4.1

Class: Amino-acid biosynthesis. Proteins placed by automatic annotation (unreviewed entries).

Sub-pathway: L-homocysteine from S-adenosyl-L-homocysteine
Step 1 of 1: adenosylhomocysteinase (EC 3.13.2.1). Genes: ahcY (RSP_1514, Q3J6C7)
  S-adenosyl-L-homocysteine + H2O = L-homocysteine + adenosine [RHEA:21708]
